Organism: Synechococcus lacustris str. Tous. Proteins placed by automatic annotation (unreviewed entries).

Member: preQ1 synthase (EC 1.7.1.13). Genes: queF (C7K08_03665, A0A2P7EG77)
  7-aminomethyl-7-carbaguanine + 2 NADP(+) = 7-cyano-7-carbaguanine + 2 NADPH + 3 H(+) [RHEA:13409]
Member: tRNA-guanosine(34) preQ1 transglycosylase (EC 2.4.2.29). Genes: tgt (C7K08_01475, A0A2P7EHL5)
  7-aminomethyl-7-carbaguanine + guanosine(34) in tRNA = 7-aminomethyl-7-carbaguanosine(34) in tRNA + guanine [RHEA:24104]
Member: S-adenosylmethionine:tRNA ribosyltransferase-isomerase (EC 2.4.99.17). Genes: queA (C7K08_09450, A0A2P7ED65)
  7-aminomethyl-7-carbaguanosine(34) in tRNA + S-adenosyl-L-methionine = epoxyqueuosine(34) in tRNA + adenine + L-methionine + 2 H(+) [RHEA:32155]

Pathway: tRNA-queuosine biosynthesis (trna modification) in Synechococcus lacustris str. Tous.
